Cell cycle organisation > cytokinesis > cell-plate formation > SNARE cell-plate vesicle fusion complex > Qb-SNARE component NPSN11
Spirodela polyrhiza, MapMan bin assignment (PLAZA 5.0)

Identifier: 13.4.2.3.2
Parent bin: Cell cycle organisation > cytokinesis > cell-plate formation > SNARE cell-plate vesicle fusion complex

Genes assigned to this bin (1):
- Spipo11G0015200
